A KEGG organism pathway
Organism: Pantoea eucalypti (Prokaryotes > Bacteria > Enterobacteria > Pantoea)
Projected from a reference pathway through KEGG orthologs, so not all of it need apply to this organism.

## Interactions and regulation (reference wiring, genes placed by orthology)
- ptsI activates ptsH by phosphorylation.
- ptsH activates the complex of EE896_05440 [crr] + ptsG, EE896_13935 [nagE], the complex of malX/EE896_09030 [malX] + EE896_05440 [crr], EE896_21295 [scrA], EE896_07920 [bglF], the complex of ascF + EE896_05440 [crr], EE896_05440 [crr], the complex of murP + EE896_05440 [crr], the complex of EE896_03955 [celB] + EE896_03965 [celA] + EE896_03950 [celC], EE896_18625 [mtlA], the complex of manZ + EE896_08460 [manY] + manX and the complex of EE896_09885 [ulaA]/EE896_21115 [ulaA] + cmtB/EE896_09870 [ulaC] + EE896_09890 [ulaB]/EE896_21110 [ulaB] by phosphorylation.
- The complex of EE896_05440 [crr] + ptsG is linked to D-Glucose 6-phosphate (relation type not given).
- The complex of manZ + EE896_08460 [manY] + manX is linked to D-Mannose 6-phosphate (relation type not given).
- EE896_13935 [nagE] is linked to N-Acetyl-D-glucosamine 6-phosphate (relation type not given).
- The complex of malX/EE896_09030 [malX] + EE896_05440 [crr] is linked to Maltose 6'-phosphate/D-Glucose 6-phosphate (relation type not given).
- EE896_07920 [bglF] is linked to Arbutin 6-phosphate/Salicin 6-phosphate (relation type not given).
- EE896_21295 [scrA] is linked to Sucrose 6-phosphate (relation type not given).
- The complex of ascF + EE896_05440 [crr] is linked to Arbutin 6-phosphate/Salicin 6-phosphate/6-Phospho-beta-D-glucosyl-(1,4)-D-glucose (relation type not given).
- The complex of murP + EE896_05440 [crr] is linked to N-Acetylmuramic acid 6-phosphate (relation type not given).
- EE896_05440 [crr] is linked to alpha,alpha'-Trehalose 6-phosphate (relation type not given).
- EE896_18625 [mtlA] is linked to D-Mannitol 1-phosphate (relation type not given).
- The complex of EE896_09885 [ulaA]/EE896_21115 [ulaA] + cmtB/EE896_09870 [ulaC] + EE896_09890 [ulaB]/EE896_21110 [ulaB] is linked to L-Ascorbate 6-phosphate (relation type not given).
- The complex of EE896_03955 [celB] + EE896_03965 [celA] + EE896_03950 [celC] is linked to N,N'-Diacetylchitobiose 6'-phosphate/6-Phospho-beta-D-glucosyl-(1,4)-D-glucose (relation type not given).
- ptsI activates ptsH/EE896_06465 [fruB] by phosphorylation.
- ptsH/EE896_06465 [fruB] activates fruA/EE896_16585 [fruA]/EE896_16580 [fruB] by phosphorylation.
- D-Glucose is linked to the complex of EE896_05440 [crr] + ptsG (relation type not given).
- D-Mannose is linked to the complex of manZ + EE896_08460 [manY] + manX (relation type not given).
- fruK is linked to beta-D-Fructose 1,6-bisphosphate (relation type not given).
- N-Acetyl-D-glucosamine is linked to EE896_13935 [nagE] (relation type not given).
- Maltose/D-Glucose is linked to the complex of malX/EE896_09030 [malX] + EE896_05440 [crr] (relation type not given).
- ptsP activates npr by phosphorylation.
- npr activates ptsN by phosphorylation.
- Sucrose is linked to EE896_21295 [scrA] (relation type not given).
- Arbutin/Salicin is linked to EE896_07920 [bglF] (relation type not given).
- Arbutin/Salicin/Cellobiose is linked to the complex of ascF + EE896_05440 [crr] (relation type not given).
- Nitrogen is linked to ptsN (relation type not given).
- alpha,alpha-Trehalose is linked to EE896_05440 [crr] (relation type not given).
- N-Acetylmuramate is linked to the complex of murP + EE896_05440 [crr] (relation type not given).
- Mannitol is linked to EE896_18625 [mtlA] (relation type not given).
- Ascorbate is linked to the complex of EE896_09885 [ulaA]/EE896_21115 [ulaA] + cmtB/EE896_09870 [ulaC] + EE896_09890 [ulaB]/EE896_21110 [ulaB] (relation type not given).
- Cellobiose/Chitobiose is linked to the complex of EE896_03955 [celB] + EE896_03965 [celA] + EE896_03950 [celC] (relation type not given).

## Genes
- ptsI (EE896_05445): phosphoenolpyruvate-protein phosphotransferase PtsI [K08483; EC 2.7.3.9]
- ptsH (EE896_05450): phosphocarrier protein Hpr [K02784]
- EE896_05440: PTS glucose transporter subunit IIA [K02777; EC 2.7.1.-]
- ptsG (EE896_12065): PTS glucose transporter subunit IIBC [K02779; EC 2.7.1.199]
- EE896_13935: PTS N-acetyl glucosamine transporter subunit IIABC [K02804; EC 2.7.1.193]
- EE896_09030: PTS maltose transporter subunit IICB [K02791; EC 2.7.1.199, 2.7.1.208]
- malX (EE896_10060): PTS maltose transporter subunit IICB [K02791; EC 2.7.1.199, 2.7.1.208]
- EE896_21295: PTS sucrose transporter subunit IIBC [K02810; EC 2.7.1.211]
- EE896_07920: PTS beta-glucoside transporter subunit EIIBCA [K02757; EC 2.7.1.-]
- ascF (EE896_18970): PTS cellobiose/arbutin/salicin transporter subunit IIBC [K02753; EC 2.7.1.-]
- murP (EE896_17575): PTS N-acetylmuramic acid transporter subunit IIBC [K11192; EC 2.7.1.192]
- EE896_18625: PTS mannitol transporter subunit IICBA [K02800; EC 2.7.1.197]
- EE896_03950: PTS N,N'-diacetylchitobiose transporter subunit IIA [K02759; EC 2.7.1.196, 2.7.1.205]
- EE896_03965: PTS sugar transporter subunit IIB [K02760; EC 2.7.1.196, 2.7.1.205]
- EE896_03955: PTS sugar transporter subunit IIC [K02761]
- manX (EE896_08465): PTS mannose transporter subunit IIAB [K02794; EC 2.7.1.191]
- EE896_08460: mannose/fructose/sorbose family PTS transporter subunit IIC [K02795]
- manZ (EE896_08455): PTS mannose transporter subunit IID [K02796]
- EE896_09870: PTS fructose transporter subunit IIA [K02821; EC 2.7.1.194]
- cmtB (EE896_21105): PTS mannitol transporter subunit IIA [K02821; EC 2.7.1.194]
- EE896_09890: PTS lactose transporter subunit IIB [K02822; EC 2.7.1.194]
- EE896_21110: PTS mannitol transporter subunit IIB [K02822; EC 2.7.1.194]
- EE896_09885: PTS sugar transporter subunit IIC [K03475]
- EE896_21115: PTS ascorbate transporter subunit IIC [K03475]
- EE896_06465: HPr family phosphocarrier protein [K11183; EC 2.7.1.202]
- fruA (EE896_06475): PTS fructose transporter subunit IIBC [K02770; EC 2.7.1.202]
- EE896_16585: PTS fructose transporter subunit IIBC [K02770; EC 2.7.1.202]
- EE896_16580: PTS sugar transporter subunit IIA [K02768; EC 2.7.1.202]
- fruK (EE896_06470): 1-phosphofructokinase [K00882; EC 2.7.1.56]
- ptsP (EE896_04005): phosphoenolpyruvate--protein phosphotransferase [K08484; EC 2.7.3.9]
- npr (EE896_17195): PTS phosphocarrier protein NPr [K08485]
- ptsN (EE896_17185): PTS IIA-like nitrogen regulatory protein PtsN [K02806; EC 2.7.1.-]

Name of this pathway: Phosphotransferase system (PTS) - Pantoea eucalypti
KEGG pathway pey02060
Class: Environmental Information Processing > Membrane transport
